One subsystem of KBase model GCF_000813245.1, a genome-scale metabolic model of Thermofilum adornatum 1505: 10 reactions and 10 genes.
The model file names no subsystems; reactions are grouped by the subsystem or pathway that their identifiers have in BiGG, VMH, KEGG or MetaCyc, so a group may be only a fragment of its pathway.

1. hydrogenase (ubiquinone-8: 2 protons), EC 1.18.99.1
   2 H+ [cytosol] + H2 [cytosol] + Ubiquinone-8 [cytosol] => 2 H+ [extracellular space] + Ubiquinol-8 [cytosol]
   Genes: (TCARB_RS09165 and TCARB_RS09170) or TCARB_RS03910

2. succinate dehyrdogenase
   FADH2 + Ubiquinone-8 => FAD + H+ + Ubiquinol-8  (cytosol)
   Genes: TCARB_RS02120

3. quinone reductase, EC 1.6.5.2, 1.6.5.3
   NADH + H+ + 2-Demethylmenaquinone 8 => NAD + 2-Demethylmenaquinol 8  (cytosol)
   Genes: TCARB_RS02795 and TCARB_RS05675 and TCARB_RS07060

4. NADH dehydrogenase (demethylmenaquinone-8 & 2.8 protons), EC 1.6.5.3
   NADH [cytosol] + 3.8 H+ [cytosol] + 2-Demethylmenaquinone 8 [cytosol] <=> NAD [cytosol] + 2.8 H+ [extracellular space] + 2-Demethylmenaquinol 8 [cytosol]
   Genes: TCARB_RS06730

5. Hydrogenase (Demethylmenaquinone-8: 2 protons), EC 1.18.99.1
   2 H+ [cytosol] + H2 [cytosol] + 2-Demethylmenaquinone 8 [cytosol] <=> 2 H+ [extracellular space] + 2-Demethylmenaquinol 8 [cytosol]
   Genes: TCARB_RS09165 and TCARB_RS09170

6. Nitrate reductase (Ubiquinol-8), EC 1.7.99.4
   2 H+ [cytosol] + Nitrate [cytosol] + Ubiquinol-8 [cytosol] => H2O [cytosol] + 2 H+ [extracellular space] + Nitrite [cytosol] + Ubiquinone-8 [cytosol]
   Genes: TCARB_RS05795

7. NADH dehydrogenase (menaquinone-8 & 0 protons), EC 1.6.5.3
   NADH + H+ + Menaquinone 8 => NAD + Menaquinol 8  (cytosol)
   Genes: TCARB_RS02795 and TCARB_RS05675 and TCARB_RS07060

8. cytochrome oxidase bd (menaquinol-8: 2 protons)
   0.5 O2 [cytosol] + 2 H+ [cytosol] + Menaquinol 8 [cytosol] => H2O [cytosol] + 2 H+ [extracellular space] + Menaquinone 8 [cytosol]
   Genes: TCARB_RS03910 or TCARB_RS03905

9. NADH dehydrogenase (menaquinone-8 & 2 protons), EC 1.6.5.3
   NADH [cytosol] + 3 H+ [cytosol] + Menaquinone 8 [cytosol] => NAD [cytosol] + 2 H+ [extracellular space] + Menaquinol 8 [cytosol]
   Genes: TCARB_RS06730

10. Hydrogenase (menaquinone8: 2 protons), EC 1.18.99.1
   2 H+ [cytosol] + H2 [cytosol] + Menaquinone 8 [cytosol] => 2 H+ [extracellular space] + Menaquinol 8 [cytosol]
   Genes: TCARB_RS09165 and TCARB_RS09170

Genes: TCARB_RS09165, TCARB_RS09170, TCARB_RS03910, TCARB_RS02120, TCARB_RS02795, TCARB_RS05675, TCARB_RS07060, TCARB_RS06730, TCARB_RS05795, TCARB_RS03905

Subsystem: Oxidative Phosphorylation